A KEGG organism pathway
Organism: Campylobacter curvus (Prokaryotes > Bacteria > Campylobacterota > Campylobacter)
Genes are placed on KEGG's reference pathway by orthology. The organism may not use every step.

## Reactions
Succinate <=> Fumarate. Quinone + Succinate <=> Hydroquinone + Fumarate (R02164, EC 1.3.5.1). Catalysed by succinate dehydrogenase flavoprotein subunit: frdA (CCV52592_2205); succinate dehydrogenase iron-sulfur subunit: mfrB (CCV52592_1872); succinate dehydrogenase cytochrome b subunit: mfrE (CCV52592_1871); succinate dehydrogenase iron-sulfur subunit: frdB (CCV52592_2206); succinate dehydrogenase subunit C: frdC (CCV52592_2204).
Pyruvate => (S)-2-Acetolactate. (S)-2-Acetolactate + CO2 <=> 2 Pyruvate (R00226, EC 2.2.1.6). Catalysed by acetolactate synthase I/II/III large subunit: ilvI (CCV52592_1428); acetolactate synthase I/III small subunit: ilvH (CCV52592_1429).
Pyruvate => Acetyl-CoA. 2 Reduced ferredoxin + Acetyl-CoA + CO2 + 2 H+ <=> 2 Oxidized ferredoxin + Pyruvate + CoA (R01196, EC 1.2.7.1, 1.2.7.11). Catalysed by 2-oxoglutarate/2-oxoacid ferredoxin oxidoreductase subunit alpha: oorA (CCV52592_1879); 2-oxoglutarate/2-oxoacid ferredoxin oxidoreductase subunit beta: oorB (CCV52592_1878); pyruvate-ferredoxin/flavodoxin oxidoreductase: por (CCV52592_0916).

The pathway described above: Butanoate metabolism - Campylobacter curvus
KEGG pathway ccv00650
Class: Metabolism > Carbohydrate metabolism
